# PD-L1 expression and PD-1 checkpoint pathway in cancer - Chionomys nivalis (European snow vole)
KEGG pathway cnl05235
Organism: Chionomys nivalis (European snow vole) (Eukaryotes > Animals > Mammals > Rodents)
The steps and any description are KEGG's general ones. This genome's genes are matched to them by orthology.
Only part of this genome's gene assignments is listed here.
Class: Human Diseases > Cancer: overview

Interactions and regulation (reference wiring, genes placed by orthology)
  Hif1a induces expression of Cd274.
  Egf activates Egfr.
  Egfr activates Hras/Kras/Nras and Pik3ca group (Pik3ca, Pik3cb, Pik3cd, Pik3r2, Pik3r3, Pik3r1).
  Pik3ca group activates Phosphatidylinositol-3,4,5-trisphosphate.
  Phosphatidylinositol-3,4,5-trisphosphate activates Akt2/Akt3/Akt1.
  Akt2/Akt3/Akt1 activates Chuk/Ikbkb/Ikbkg by phosphorylation.
  Akt2/Akt3/Akt1 indirectly activates Mtor.
  Mtor activates Rps6kb1/Rps6kb2 by phosphorylation.
  Chuk/Ikbkb/Ikbkg phosphorylates Nfkbib/Nfkbia.
  Nfkbib/Nfkbia dissociates from Nfkb1/Rela.
  Nfkb1/Rela induces expression of Cd274.
  Hras/Kras/Nras activates Raf1.
  Raf1 activates Map2k1 by phosphorylation.
  Map2k1 activates Mapk1/Mapk3 by phosphorylation.
  Mapk1/Mapk3 activates Fos/Jun.
  Fos/Jun induces expression of Cd274.
  Alk activates Hras/Kras/Nras and Pik3ca group.
  Tlr2/130872467 [TLR9] activates Myd88 and Ticam1.
  Myd88 indirectly activates Traf6.
  Traf6 indirectly activates Map2k1.
  Mapk1/Mapk3 activates Nfatc1/Nfatc2/Nfatc3.
  Nfatc1/Nfatc2/Nfatc3 induces expression of Cd274.
  Ticam1 indirectly activates Chuk/Ikbkb/Ikbkg.
  Jak1/Jak2 activates Stat1/Stat3 by phosphorylation.
  Stat1/Stat3 induces expression of Cd274.
  Nfkb1/Rela dissociates from Nfkbib/Nfkbia.
  Cd274 activates Pdcd1.
  Pdcd1 binds Ptpn11.
  Ptpn11 indirectly induces expression of Batf3/Batf2/Batf.
  Ptpn11 indirectly inhibits Csnk2b.
  Ptpn11 inhibits Prkcq.
  Ptpn11 inhibits Pik3ca group and Mapk1/Mapk3 by dephosphorylation.
  Akt2/Akt3/Akt1 activates Jun.
  Jun activates Fos/Jun.
  Prkcq activates Nfkb1/Rela.
  Mapk1/Mapk3 activates Fos/Jun by phosphorylation.
  Map3k3 activates Map2k3 and Map2k6 by phosphorylation.
  Map2k6 activates Mapk12 group (Mapk12, Mapk11, Mapk14, Mapk13) by phosphorylation.
  Map2k3 activates Mapk12 group by phosphorylation.
  Calcium cation activates Ppp3cb group (Ppp3cb, Ppp3cc, Ppp3ca, Ppp3r1, Ppp3r2) and Rasgrp1.
  Ppp3cb group activates Nfatc2/Nfatc1/Nfatc3 by dephosphorylation.
  Rasgrp1 activates Hras/Kras/Nras.
  Cd28 activates Pik3ca group and Prkcq.
  Plcg1 activates D-myo-Inositol 1,4,5-trisphosphate and Diacylglycerol.
  Diacylglycerol activates Rasgrp1.

Genes
  Pik3ca (130865845): phosphatidylinositol-4,5-bisphosphate 3-kinase catalytic subunit alpha/beta/delta [K00922; EC 2.7.1.153]
  Pik3cb (130873443): phosphatidylinositol-4,5-bisphosphate 3-kinase catalytic subunit alpha/beta/delta [K00922; EC 2.7.1.153]
  Pik3cd (130883854): phosphatidylinositol-4,5-bisphosphate 3-kinase catalytic subunit alpha/beta/delta [K00922; EC 2.7.1.153]
  Plcg1 (130881242): phosphatidylinositol phospholipase C, gamma-1 [K01116; EC 3.1.4.11]
  Nfkb1 (130889425): nuclear factor NF-kappa-B p105 subunit [K02580]
  Nfkbib (130869869): NF-kappa-B inhibitor beta [K02581]
  Pik3r2 (130862594): phosphoinositide-3-kinase regulatory subunit alpha/beta/delta [K02649]
  Pik3r3 (130883455): phosphoinositide-3-kinase regulatory subunit alpha/beta/delta [K02649]
  Pik3r1 (130887180): phosphoinositide-3-kinase regulatory subunit alpha/beta/delta [K02649]
  Hras (130879458): GTPase HRas [K02833]
  Csnk2b (130862174): casein kinase II subunit beta [K03115]
  Traf6 (130881493): TNF receptor-associated factor 6 [K03175; EC 2.3.2.27]
  Ppp3cb (130884637): serine/threonine-protein phosphatase 2B catalytic subunit [K04348; EC 3.1.3.16]
  Ppp3cc (130884848): serine/threonine-protein phosphatase 2B catalytic subunit [K04348; EC 3.1.3.16]
  Ppp3ca (130889384): serine/threonine-protein phosphatase 2B catalytic subunit [K04348; EC 3.1.3.16]
  Rasgrp1 (130881315): RAS guanyl-releasing protein 1 [K04350]
  Egf (130889359): epidermal growth factor [K04357]
  Egfr (130875410): epidermal growth factor receptor [K04361; EC 2.7.10.1]
  Raf1 (130886275): RAF proto-oncogene serine/threonine-protein kinase [K04366; EC 2.7.11.1]
  Map2k1 (130872680): mitogen-activated protein kinase kinase 1 [K04368; EC 2.7.12.2]
  Mapk1 (130870805): mitogen-activated protein kinase 1/3 [K04371; EC 2.7.11.24]
  Mapk3 (130879475): mitogen-activated protein kinase 1/3 [K04371; EC 2.7.11.24]
  Fos (130883146): proto-oncogene protein c-fos [K04379]
  Map3k3 (130876756): mitogen-activated protein kinase kinase kinase 3 [K04421; EC 2.7.11.25]
  Map2k3 (130878137): mitogen-activated protein kinase kinase 3 [K04432; EC 2.7.12.2]
  Map2k6 (130877181): mitogen-activated protein kinase kinase 6 [K04433; EC 2.7.12.2]
  Mapk12 (130888470): p38 MAP kinase [K04441; EC 2.7.11.24]
  Mapk11 (130888694): p38 MAP kinase [K04441; EC 2.7.11.24]
  Mapk14 (130890476): p38 MAP kinase [K04441; EC 2.7.11.24]
  Mapk13 (130890636): p38 MAP kinase [K04441; EC 2.7.11.24]
  Nfatc1 (130886686): nuclear factor of activated T-cells, cytoplasmic 1 [K04446]
  Jak2 (130879302): Janus kinase 2 [K04447; EC 2.7.10.2]
  Jun (130884233): transcription factor AP-1 [K04448]
  Akt2 (130862153): RAC serine/threonine-protein kinase [K04456; EC 2.7.11.1]
  Akt3 (130874822): RAC serine/threonine-protein kinase [K04456; EC 2.7.11.1]
  Akt1 (130882484): RAC serine/threonine-protein kinase [K04456; EC 2.7.11.1]
  Chuk (130879371): inhibitor of nuclear factor kappa-B kinase subunit alpha [K04467; EC 2.7.11.10]
  Rps6kb1 (130878450): ribosomal protein S6 kinase beta [K04688; EC 2.7.11.1]
  Rps6kb2 (130879435): ribosomal protein S6 kinase beta [K04688; EC 2.7.11.1]
  Stat3 (130877197): signal transducer and activator of transcription 3 [K04692]
  Myd88 (130872931): myeloid differentiation primary response protein MyD88 [K04729]
  Nfkbia (130882516): NF-kappa-B inhibitor alpha [K04734]
  Rela (130880360): transcription factor p65 [K04735]
  Alk (130884227): anaplastic lymphoma kinase [K05119; EC 2.7.10.1]
  Ticam1 (130875903): toll-like receptor adapter molecule 1 [K05842]
  Lck (130883484): lymphocyte cell-specific protein tyrosine kinase [K05856; EC 2.7.10.2]
  Ppp3r1 (130875918): serine/threonine-protein phosphatase 2B regulatory subunit [K06268]
  Ppp3r2 (130888193): serine/threonine-protein phosphatase 2B regulatory subunit [K06268]
  130873843: T-cell surface glycoprotein CD3 gamma chain [K06452]
  Cd28 (130869326): CD28 antigen [K06470]
  Pdcd1 (130870065): programmed cell death protein 1 [K06744]
  Cd274 (130880773): programmed cell death 1 ligand 1 [K06745]
  Mtor (130883329): serine/threonine-protein kinase mTOR [K07203; EC 2.7.11.1]
  Ikbkb (130862735): inhibitor of nuclear factor kappa-B kinase subunit beta [K07209; EC 2.7.11.10]
  Ikbkg (130867268): inhibitor of nuclear factor kappa-B kinase subunit gamma [K07210]
  Ptpn11 (130871063): tyrosine-protein phosphatase non-receptor type 11 [K07293; EC 3.1.3.48]
  Kras (130872316): GTPase KRas [K07827]
  Nras (130889791): GTPase NRas [K07828]
  Hif1a (130882384): hypoxia-inducible factor 1 alpha [K08268]
  Batf3 (130875067): ATF-like basic leucine zipper transcriptional factor [K09034]
  Batf2 (130880414): ATF-like basic leucine zipper transcriptional factor [K09034]
  Batf (130883003): ATF-like basic leucine zipper transcriptional factor [K09034]
  Tlr2 (130865924): toll-like receptor 2 [K10159]
  130872467: toll-like receptor 9 [K10161]
  Jak1 (130884198): Janus kinase 1 [K11217; EC 2.7.10.2]
  Stat1 (130867068): signal transducer and activator of transcription 1 [K11220]
  Nfatc2 (130881714): nuclear factor of activated T-cells, cytoplasmic 2 [K17332]
  Nfatc3 (130863428): nuclear factor of activated T-cells, cytoplasmic 3 [K17333]
  Prkcq (130886117): novel protein kinase C theta type [K18052; EC 2.7.11.13]
